L-proline biosynthesis in Alpinimonas psychrophila

Class: Amino-acid biosynthesis. Proteins placed by automatic annotation (unreviewed entries).

Sub-pathway: L-glutamate 5-semialdehyde from L-glutamate
Step 1 of 2: glutamate 5-kinase (EC 2.7.2.11). Genes: proB (FB555_000741, A0A7W3JT09)
  L-glutamate + ATP = L-glutamyl 5-phosphate + ADP [RHEA:14877]
Step 2 of 2: glutamate-5-semialdehyde dehydrogenase (EC 1.2.1.41). Genes: proA (FB555_000740, A0A7W3JSY0)
  L-glutamate 5-semialdehyde + phosphate + NADP(+) = L-glutamyl 5-phosphate + NADPH + H(+) [RHEA:19541]

Sub-pathway: L-proline from L-glutamate 5-semialdehyde
Step 1 of 1: pyrroline-5-carboxylate reductase (EC 1.5.1.2). Genes: proC (FB555_001638, A0A7W3JUJ4)
  L-proline + NADP(+) = (S)-1-pyrroline-5-carboxylate + NADPH + 2 H(+) [RHEA:14109]
  L-proline + NAD(+) = (S)-1-pyrroline-5-carboxylate + NADH + 2 H(+) [RHEA:14105]
